Pathway: Homologous recombination - Helicobacter pylori 26695
KEGG pathway heo03440
Organism: Helicobacter pylori 26695 (Prokaryotes > Bacteria > Campylobacterota > Helicobacter)
The steps and any description are KEGG's general ones. This genome's genes are matched to them by orthology.
Class: Genetic Information Processing > Replication and repair

Homologous recombination (HR) is essential for the accurate repair of DNA double-strand breaks (DSBs), potentially lethal lesions. HR takes place in the late S-G2 phase of the cell cycle and involves the generation of a single-stranded region of DNA, followed by strand invasion, formation of a Holliday junction, DNA synthesis using the intact strand as a template, branch migration and resolution. It is investigated that RecA/Rad51 family proteins play a central role. The breast cancer susceptibility protein Brca2 and the RecQ helicase BLM (Bloom syndrome mutated) are tumor suppressors that maintain genome integrity, at least in part, through HR.

Genes:
  C694_01765: single-stranded-DNA specific exonuclease [K07462; EC 3.1.-.-]
  C694_06435: single-stranded DNA-binding protein [K03111]
  recR (C694_04760): recombination protein RecR [K06187]
  recA (C694_00765): recombinase A [K03553]
  ruvA (C694_04525): Holliday junction DNA helicase RuvA [K03550]
  ruvB (C694_05475): Holliday junction DNA helicase RuvB [K03551; EC 5.6.2.4]
  ruvC (C694_04490): Holliday junction resolvase [K01159; EC 3.1.21.10]
  C694_07890: ATP-dependent DNA helicase RecG [K03655; EC 5.6.2.4]
  dnaE (C694_07560): DNA polymerase III subunit alpha [K02337; EC 2.7.7.7]
  C694_02570: DNA polymerase III subunit beta [K02338; EC 2.7.7.7]
  C694_03690: DNA polymerase III subunits gamma and tau [K02343; EC 2.7.7.7]
  C694_06445: DNA polymerase III subunit delta [K02340; EC 2.7.7.7]
  C694_06355: DNA polymerase III subunit delta' [K02341; EC 2.7.7.7]
  C694_07160: DNA polymerase III subunit epsilon [K02342; EC 2.7.7.7]
  C694_01965: primosome assembly protein PriA [K04066; EC 5.6.2.4]
